L-histidine biosynthesis in Klebsiella aerogenes KCTC 2190

Class: Amino-acid biosynthesis. Proteins placed by automatic annotation (unreviewed entries).

Sub-pathway: L-histidine from 5-phospho-alpha-D-ribose 1-diphosphate
Step 1 of 9: ATP phosphoribosyltransferase (EC 2.4.2.17). Genes: hisG (EAE_23370, A0A0H3FUW3)
  1-(5-phospho-beta-D-ribosyl)-ATP + diphosphate = 5-phospho-alpha-D-ribose 1-diphosphate + ATP [RHEA:18473]
Step 3 of 9: phosphoribosyl-AMP cyclohydrolase (EC 3.5.4.19); phosphoribosyl-ATP diphosphatase (EC 3.6.1.31). Genes: hisI (EAE_23405, A0A0H3FUU7)
  1-(5-phospho-beta-D-ribosyl)-5'-AMP + H2O = 1-(5-phospho-beta-D-ribosyl)-5-[(5-phospho-beta-D-ribosylamino)methylideneamino]imidazole-4-carboxamide [RHEA:20049]
  1-(5-phospho-beta-D-ribosyl)-ATP + H2O = 1-(5-phospho-beta-D-ribosyl)-5'-AMP + diphosphate + H(+) [RHEA:22828]
Step 4 of 9: 1-(5-phosphoribosyl)-5-[(5-phosphoribosylamino)methylideneamino]imidazole-4-carboxamide isomerase (EC 5.3.1.16). Genes: hisA (EAE_23395, A0A0H3FUW5)
  1-(5-phospho-beta-D-ribosyl)-5-[(5-phospho-beta-D-ribosylamino)methylideneamino]imidazole-4-carboxamide = 5-[(5-phospho-1-deoxy-D-ribulos-1-ylimino)methylamino]-1-(5-phospho-beta-D-ribosyl)imidazole-4-carboxamide [RHEA:15469]
Step 5 of 9: imidazole glycerol-phosphate synthase (EC 4.3.2.10). Genes: hisF (EAE_23400, A0A0H3G351)
  5-[(5-phospho-1-deoxy-D-ribulos-1-ylimino)methylamino]-1-(5-phospho-beta-D-ribosyl)imidazole-4-carboxamide + L-glutamine = D-erythro-1-(imidazol-4-yl)glycerol 3-phosphate + 5-amino-1-(5-phospho-beta-D-ribosyl)imidazole-4-carboxamide + L-glutamate + H(+) [RHEA:24793]
Step 5 of 9: imidazole glycerol-phosphate synthase (EC 4.3.2.10); glutaminase (EC 3.5.1.2). Genes: hisH (EAE_23390, A0A0H3FYT1)
  5-[(5-phospho-1-deoxy-D-ribulos-1-ylimino)methylamino]-1-(5-phospho-beta-D-ribosyl)imidazole-4-carboxamide + L-glutamine = D-erythro-1-(imidazol-4-yl)glycerol 3-phosphate + 5-amino-1-(5-phospho-beta-D-ribosyl)imidazole-4-carboxamide + L-glutamate + H(+) [RHEA:24793]
  L-glutamine + H2O = L-glutamate + NH4(+) [RHEA:15889]
Step 6 of 9: imidazoleglycerol-phosphate dehydratase (EC 4.2.1.19); histidinol-phosphatase (EC 3.1.3.15). Genes: hisB (EAE_23385, A0A0H3FYG6)
  D-erythro-1-(imidazol-4-yl)glycerol 3-phosphate = 3-(imidazol-4-yl)-2-oxopropyl phosphate + H2O [RHEA:11040]
  L-histidinol phosphate + H2O = L-histidinol + phosphate [RHEA:14465]
Step 7 of 9: histidinol-phosphate transaminase (EC 2.6.1.9). Genes: hisC (EAE_23380, A0A0H3FUU2)
  L-histidinol phosphate + 2-oxoglutarate = 3-(imidazol-4-yl)-2-oxopropyl phosphate + L-glutamate [RHEA:23744]
Step 9 of 9: histidinol dehydrogenase (EC 1.1.1.23). Genes: EAE_05825 (A0A0H3FL44), hisD (EAE_23375, A0A0H3G344)
  L-histidinol + 2 NAD(+) + H2O = L-histidine + 2 NADH + 3 H(+) [RHEA:20641]
